Thiamine diphosphate biosynthesis in Pilimelia anulata

Class: Cofactor biosynthesis. Proteins placed by automatic annotation (unreviewed entries).

Sub-pathway: 4-amino-2-methyl-5-diphosphomethylpyrimidine from 5-amino-1-(5-phospho-D-ribosyl)imidazole
Step 2 of 3: hydroxymethylpyrimidine kinase (EC 2.7.1.49); phosphooxymethylpyrimidine kinase (EC 2.7.4.7). Genes: thiD (GCM10010123_31150, A0A8J3BA52)
  4-amino-5-hydroxymethyl-2-methylpyrimidine + ATP = 4-amino-2-methyl-5-(phosphooxymethyl)pyrimidine + ADP + H(+) [RHEA:23096]
  4-amino-2-methyl-5-(phosphooxymethyl)pyrimidine + ATP = 4-amino-2-methyl-5-(diphosphooxymethyl)pyrimidine + ADP [RHEA:19893]

Sub-pathway: thiamine phosphate from 4-amino-2-methyl-5-diphosphomethylpyrimidine and 4-methyl-5-(2-phosphoethyl)-thiazole
Step 1 of 1: thiamine phosphate synthase (EC 2.5.1.3). Genes: thiE (GCM10010123_31100, A0A8J3B6G1)
  4-methyl-5-(2-phosphooxyethyl)-thiazole + 4-amino-2-methyl-5-(diphosphooxymethyl)pyrimidine + H(+) = thiamine phosphate + diphosphate [RHEA:22328]
  2-[(2R,5Z)-2-carboxy-4-methylthiazol-5(2H)-ylidene]ethyl phosphate + 4-amino-2-methyl-5-(diphosphooxymethyl)pyrimidine + 2 H(+) = thiamine phosphate + CO2 + diphosphate [RHEA:47844]
  2-(2-carboxy-4-methylthiazol-5-yl)ethyl phosphate + 4-amino-2-methyl-5-(diphosphooxymethyl)pyrimidine + 2 H(+) = thiamine phosphate + CO2 + diphosphate [RHEA:47848]

Sub-pathway: thiamine diphosphate from thiamine phosphate
Step 1 of 1: thiamine-phosphate kinase (EC 2.7.4.16). Genes: thiL (GCM10010123_02980, A0A8J3AYS6)
  thiamine phosphate + ATP = thiamine diphosphate + ADP [RHEA:15913]

Not placed at a step:
Member: glycine oxidase (EC 1.4.3.19). Genes: GCM10010123_31110 (A0A8J3B9J2)
  glycine + O2 + H2O = glyoxylate + H2O2 + NH4(+) [RHEA:11532]
Member: phosphomethylpyrimidine synthase (EC 4.1.99.17). Genes: thiC (GCM10010123_31160, A0A8J3B6E6)
  5-amino-1-(5-phospho-beta-D-ribosyl)imidazole + S-adenosyl-L-methionine = 4-amino-2-methyl-5-(phosphooxymethyl)pyrimidine + CO + 5'-deoxyadenosine + formate + L-methionine + 3 H(+) [RHEA:24840]
Member: thiazole synthase (EC 2.8.1.10). Genes: thiG (GCM10010123_31130, A0A8J3BCX4)
  [ThiS sulfur-carrier protein]-C-terminal-Gly-aminoethanethioate + 2-iminoacetate + 1-deoxy-D-xylulose 5-phosphate = [ThiS sulfur-carrier protein]-C-terminal Gly-Gly + 2-[(2R,5Z)-2-carboxy-4-methylthiazol-5(2H)-ylidene]ethyl phosphate + 2 H2O + H(+) [RHEA:26297]
